Pathway: Lipoic acid metabolism - Elizabethkingia meningoseptica
KEGG pathway emg00785
Organism: Elizabethkingia meningoseptica (Prokaryotes > Bacteria > Bacteroidota > Elizabethkingia)
Projected from a reference pathway through KEGG orthologs, so not all of it need apply to this organism.
Class: Metabolism > Metabolism of cofactors and vitamins

## Pyruvate oxidation, pyruvate => acetyl-CoA (module M00307, complete in this genome)
1. Pyruvate + Thiamin diphosphate => 2-(alpha-Hydroxyethyl)thiamine diphosphate. Pyruvate + Thiamin diphosphate <=> 2-(alpha-Hydroxyethyl)thiamine diphosphate + CO2 (R00014, EC 1.2.4.1). Catalysed by pyruvate dehydrogenase E1 component subunit alpha: BBD33_12750; pyruvate dehydrogenase E1 component subunit beta: BBD33_01080.
2. 2-(alpha-Hydroxyethyl)thiamine diphosphate + Enzyme N6-(lipoyl)lysine <=> [Dihydrolipoyllysine-residue acetyltransferase] S-acetyldihydrolipoyllysine + Thiamin diphosphate (R03270, EC 1.2.4.1). Catalysed by pyruvate dehydrogenase E1 component subunit alpha: BBD33_12750; pyruvate dehydrogenase E1 component subunit beta: BBD33_01080.
3. [Dihydrolipoyllysine-residue acetyltransferase] S-acetyldihydrolipoyllysine => Acetyl-CoA + Enzyme N6-(dihydrolipoyl)lysine. Acetyl-CoA + Enzyme N6-(dihydrolipoyl)lysine <=> CoA + [Dihydrolipoyllysine-residue acetyltransferase] S-acetyldihydrolipoyllysine (R02569, EC 2.3.1.12). Catalysed by pyruvate dehydrogenase E2 component (dihydrolipoyllysine-residue acetyltransferase): BBD33_12745.
- Alternative to steps 1-3: Pyruvate => Acetyl-CoA. Pyruvate + CoA + NAD+ <=> Acetyl-CoA + CO2 + NADH + H+ (R00209, EC 1.2.1.104). Catalysed by pyruvate dehydrogenase E1 component subunit alpha: BBD33_12750; pyruvate dehydrogenase E1 component subunit beta: BBD33_01080; dihydrolipoyl dehydrogenase: BBD33_16805, BBD33_10320, BBD33_10820; pyruvate dehydrogenase E2 component (dihydrolipoyllysine-residue acetyltransferase): BBD33_12745.
4. Enzyme N6-(dihydrolipoyl)lysine <=> Enzyme N6-(lipoyl)lysine. Enzyme N6-(dihydrolipoyl)lysine + NAD+ <=> Enzyme N6-(lipoyl)lysine + NADH + H+ (R07618, EC 1.8.1.4). Catalysed by dihydrolipoyl dehydrogenase: BBD33_16805, BBD33_10320, BBD33_10820.

## Lipoic acid biosynthesis, plants and bacteria, octanoyl-ACP => dihydrolipoyl-E2/H (module M00881, complete in this genome)
1. Octanoyl-[acp] => [Lipoyl-carrier protein E2]-N6-octanoyl-L-lysine. Octanoyl-[acp] + Lipoyl-carrier protein E2 <=> [Lipoyl-carrier protein E2]-N6-octanoyl-L-lysine + Acyl-carrier protein (R12427, EC 2.3.1.181). Catalysed by lipoyl(octanoyl) transferase: BBD33_11155.
2. [Lipoyl-carrier protein E2]-N6-octanoyl-L-lysine => Enzyme N6-(dihydrolipoyl)lysine. [Lipoyl-carrier protein E2]-N6-octanoyl-L-lysine + [Fe-S] cluster scaffold protein carrying a [4Fe-4S]2+ cluster + 2 S-Adenosyl-L-methionine + 2 Reduced [2Fe-2S] ferredoxin + 8 H+ <=> Enzyme N6-(dihydrolipoyl)lysine + [Fe-S] cluster scaffold protein + 2 Hydrogen sulfide + 4 Fe2+ + 2 L-Methionine + 2 5'-Deoxyadenosine + 2 Oxidized [2Fe-2S] ferredoxin (R12423, EC 2.8.1.8). Catalysed by lipoyl synthase: BBD33_14785.
3. From the substrate of step 1: Octanoyl-[acp] => [Glycine cleavage system H]-N6-octanoyl-L-lysine. Octanoyl-[acp] + Glycine cleavage system H <=> [Glycine cleavage system H]-N6-octanoyl-L-lysine + Acyl-carrier protein (R12428, EC 2.3.1.181). Catalysed by lipoyl(octanoyl) transferase: BBD33_11155.
4. [Glycine cleavage system H]-N6-octanoyl-L-lysine => Dihydrolipoylprotein. [Glycine cleavage system H]-N6-octanoyl-L-lysine + [Fe-S] cluster scaffold protein carrying a [4Fe-4S]2+ cluster + 2 S-Adenosyl-L-methionine + 2 Reduced [2Fe-2S] ferredoxin + 8 H+ <=> Dihydrolipoylprotein + [Fe-S] cluster scaffold protein + 2 Hydrogen sulfide + 4 Fe2+ + 2 L-Methionine + 2 5'-Deoxyadenosine + 2 Oxidized [2Fe-2S] ferredoxin (R12424, EC 2.8.1.8). Catalysed by lipoyl synthase: BBD33_14785.

## Glycine cleavage system (module M00621, complete in this genome)
1. Glycine + Lipoylprotein <=> [Protein]-S8-aminomethyldihydrolipoyllysine + CO2 (R03425, EC 1.4.4.2). Catalysed by glycine cleavage system P protein (glycine dehydrogenase): BBD33_10015.
2. [Protein]-S8-aminomethyldihydrolipoyllysine + Tetrahydrofolate <=> Dihydrolipoylprotein + 5,10-Methylenetetrahydrofolate + Ammonia (R04125, EC 2.1.2.10). Catalysed by glycine cleavage system T protein (aminomethyltransferase): BBD33_12430.
3. Dihydrolipoylprotein <=> Lipoylprotein. Dihydrolipoylprotein + NAD+ <=> Lipoylprotein + NADH + H+ (R03815, EC 1.8.1.4). Catalysed by dihydrolipoyl dehydrogenase: BBD33_16805, BBD33_10320, BBD33_10820.
4. From the substrate of step 2: Glycine + Tetrahydrofolate => Ammonia + 5,10-Methylenetetrahydrofolate. Glycine + Tetrahydrofolate + NAD+ <=> 5,10-Methylenetetrahydrofolate + Ammonia + CO2 + NADH + H+ (R01221, EC 1.4.1.27). Catalysed by glycine cleavage system P protein (glycine dehydrogenase): BBD33_10015; dihydrolipoyl dehydrogenase: BBD33_16805, BBD33_10320, BBD33_10820; glycine cleavage system T protein (aminomethyltransferase): BBD33_12430; glycine cleavage system H protein: BBD33_06245.

## Further reactions
- 2-Oxoglutarate + Thiamin diphosphate => 3-Carboxy-1-hydroxypropyl-ThPP. 2-Oxoglutarate + Thiamin diphosphate <=> 3-Carboxy-1-hydroxypropyl-ThPP + CO2 (R00621, EC 1.2.4.2). Catalysed by 2-oxoglutarate dehydrogenase E1 component: BBD33_12980.
- 3-Carboxy-1-hydroxypropyl-ThPP + Enzyme N6-(lipoyl)lysine <=> [Dihydrolipoyllysine-residue succinyltransferase] S-succinyldihydrolipoyllysine + Thiamin diphosphate (R03316, EC 1.2.4.2). Catalysed by 2-oxoglutarate dehydrogenase E1 component: BBD33_12980.
- Links Thiamin diphosphate + 3-Methyl-2-oxobutanoic acid and 2-Methyl-1-hydroxypropyl-ThPP. 3-Methyl-2-oxobutanoic acid + Thiamin diphosphate <=> 2-Methyl-1-hydroxypropyl-ThPP + CO2 (R07599, EC 1.2.4.4). Catalysed by 2-oxoisovalerate dehydrogenase E1 component: BBD33_09360.
- Links 2-Methyl-1-hydroxypropyl-ThPP + Enzyme N6-(lipoyl)lysine and Thiamin diphosphate + [Dihydrolipoyllysine-residue (2-methylpropanoyl)transferase] S-(2-methylpropanoyl)dihydrolipoyllysine. 2-Methyl-1-hydroxypropyl-ThPP + Enzyme N6-(lipoyl)lysine <=> [Dihydrolipoyllysine-residue (2-methylpropanoyl)transferase] S-(2-methylpropanoyl)dihydrolipoyllysine + Thiamin diphosphate (R07600, EC 1.2.4.4). Catalysed by 2-oxoisovalerate dehydrogenase E1 component: BBD33_09360.
- Links Thiamin diphosphate + 4-Methyl-2-oxopentanoate and 3-Methyl-1-hydroxybutyl-ThPP. 4-Methyl-2-oxopentanoate + Thiamin diphosphate <=> 3-Methyl-1-hydroxybutyl-ThPP + CO2 (R07601, EC 1.2.4.4). Catalysed by 2-oxoisovalerate dehydrogenase E1 component: BBD33_09360.
- Links 3-Methyl-1-hydroxybutyl-ThPP + Enzyme N6-(lipoyl)lysine and Thiamin diphosphate + [Dihydrolipoyllysine-residue (2-methylpropanoyl)transferase] S-(3-methylbutanoyl)dihydrolipoyllysine. 3-Methyl-1-hydroxybutyl-ThPP + Enzyme N6-(lipoyl)lysine <=> [Dihydrolipoyllysine-residue (2-methylpropanoyl)transferase] S-(3-methylbutanoyl)dihydrolipoyllysine + Thiamin diphosphate (R07602, EC 1.2.4.4). Catalysed by 2-oxoisovalerate dehydrogenase E1 component: BBD33_09360.
- Links Thiamin diphosphate + (S)-3-Methyl-2-oxopentanoic acid and 2-Methyl-1-hydroxybutyl-ThPP. (S)-3-Methyl-2-oxopentanoic acid + Thiamin diphosphate <=> 2-Methyl-1-hydroxybutyl-ThPP + CO2 (R07603, EC 1.2.4.4). Catalysed by 2-oxoisovalerate dehydrogenase E1 component: BBD33_09360.
- Links 2-Methyl-1-hydroxybutyl-ThPP + Enzyme N6-(lipoyl)lysine and Thiamin diphosphate + [Dihydrolipoyllysine-residue (2-methylpropanoyl)transferase] S-(2-methylbutanoyl)dihydrolipoyllysine. 2-Methyl-1-hydroxybutyl-ThPP + Enzyme N6-(lipoyl)lysine <=> [Dihydrolipoyllysine-residue (2-methylpropanoyl)transferase] S-(2-methylbutanoyl)dihydrolipoyllysine + Thiamin diphosphate (R07604, EC 1.2.4.4). Catalysed by 2-oxoisovalerate dehydrogenase E1 component: BBD33_09360.
- [Dihydrolipoyllysine-residue succinyltransferase] S-glutaryldihydrolipoyllysine => Enzyme N6-(dihydrolipoyl)lysine + Glutaryl-CoA. Glutaryl-CoA + Enzyme N6-(dihydrolipoyl)lysine <=> CoA + [Dihydrolipoyllysine-residue succinyltransferase] S-glutaryldihydrolipoyllysine (R02571, EC 2.3.1.61). Catalysed by 2-oxoglutarate dehydrogenase E2 component (dihydrolipoamide succinyltransferase): BBD33_12975, BBD33_11150.
- [Dihydrolipoyllysine-residue succinyltransferase] S-succinyldihydrolipoyllysine => Succinyl-CoA + Enzyme N6-(dihydrolipoyl)lysine. Succinyl-CoA + Enzyme N6-(dihydrolipoyl)lysine <=> CoA + [Dihydrolipoyllysine-residue succinyltransferase] S-succinyldihydrolipoyllysine (R02570, EC 2.3.1.61). Catalysed by 2-oxoglutarate dehydrogenase E2 component (dihydrolipoamide succinyltransferase): BBD33_12975, BBD33_11150.

## Modules complete in this genome
- Glycine cleavage system (M00621)
- Pyruvate oxidation, pyruvate => acetyl-CoA (M00307)
- Lipoic acid biosynthesis, plants and bacteria, octanoyl-ACP => dihydrolipoyl-E2/H (M00881)
